zeaxanthin biosynthesis

Organism: Oryza punctata
Source: OpunctataCyc enzyme list, placed on PMN pathways by enzyme name (computationally predicted pathway/genome database)

Identifier: PWY-5944
Pathway class: C40 Carotenoid Biosynthesis
Part of: superpathway of carotenoid biosynthesis in plants
Linked pathways: β-carotene -> β-carotene biosynthesis
Evidence in the reference record: computational

Summary (from the reference record of this pathway):
General information: Carotenoids with cyclic ends are integral constituents of plants, algae and cyanobacteria photosynthetic reaction centers. Animals, including humans, cannot synthesize carotenoids, although they are an essential source of retinoids and vitamin A. These isoprenoids pigments are lipid-soluble and are involved in a variety of functions including: protection against photooxidative stress through energy-dissipation of excess light absorbed by the antenna pigments; light-harvest for photosynthesis; the prominent lutein, as well as zeaxanthin, are involved in the reduction of cataract and macular degeneration; others are exploited as coloring agents in flowers and fruits to attract pollinators (and in industry as food colorant) and agents of seed dispersal; finally they are precursors for the plant growth hormone abscisic acid and vitamin A (for a succinct review of the applications of carotenoids, see [PMID 15012246]). Carotenoids are C40 isoprenoids which consist of eight isoprene units and can be divided in two major groups: carotene and xanthophylls. Carotenes are linear or cyclized hydrocarbons such as lycopene, α-carotene and β-carotene. Xanthophylls are oxygenated derivatives (epoxy, keto or hydroxyl groups) of carotenes; for example: lutein, zeaxanthin. The carotenoid composition varies from species to species; the concentration and composition of xanthophylls are affected by light intensity and the accumulation of specific carotenoids in fruit and flower chromoplasts is a highly, developmentally regulated process [PMID 12232210, 8485401]. Important carotenoids variations are observed during fruit ripening (for review, see [PMID 10205893]). Higher plant chloroplasts typically accumulate lutein, β-carotene, violaxanthin and neoxanthin in the thylakoid membrane-bound photosystems [PMID 1885603]. β-Carotene is generally found in the reaction center where it plays a critical photoprotective role by quenching triplet chlorophyll and singlet oxygen, and can undergo rapid degradation during photooxidation. Adjacent to the reaction centers, in the core complex proteins, β-carotene and lutein can be found [PMID 1885603, 8444169]. Finally, the surrounding antenna complexes contain xanthophylls (lutein, violaxanthin and neoxanthin) [PMID 1885603, 8444169]. In the chromoplasts of ripening fruits and flower petals, and in the chloroplasts of senescing leaves, the carotenoids are found in membranes or in oil bodies or other structures within the stroma. This pathway: Carotenes are oxygenated in various ways (hydroxylation, epoxydation, de-epoxidation) to form xanthophylls which comprise most of the carotenoid pigments in the thylakoid membranes. Hydroxylations play an important role in the oxygenation of carotenes and are catalyzed by hydroxylases acting specifically onto β or ε rings. It has been postulated that the regulation of ε-cyclase, possibly through control of gene expression, determines xanthophylls composition in leaves and other plant tissues, since its products (δ-carotene) is destined to the α-carotene branch [PMID 10205893]. Zeaxanthin is one of the most common carotenoid alcohols found in nature. It is the pigment that gives corn, saffron, and many other plants their characteristic color. Zeaxanthin breaks down to form picrocrocin and safranal, which are responsible for the taste and aroma of saffron.

Steps:
1. β-carotene + dioxygen + 2 reduced ferredoxin [iron-sulfur] cluster + 2 H+ => β-cryptoxanthin + H2O + 2 oxidized ferredoxin [iron-sulfur] cluster (EC 1.14.99.-; RXN-8025)
   enzyme: Beta-carotene 3-hydroxylase, encoded by OPUNC03G01780, OPUNC04G20280
2. β-cryptoxanthin + dioxygen + 2 reduced ferredoxin [iron-sulfur] cluster + 2 H+ => zeaxanthin + H2O + 2 oxidized ferredoxin [iron-sulfur] cluster (EC 1.14.99.-; RXN-8026)
   no enzyme is linked to this step in the database

Genes (2): OPUNC03G01780, OPUNC04G20280
